MapMan bin: Protein homeostasis > ubiquitin-proteasome system > N-degron pathways > Arg/N-degron pathway > N-terminal modification > arginyl-tRNA-protein transferase (ATE)
Species: Cardamine hirsuta
Database: MapMan bin assignment (PLAZA 5.0)
Identifier: 19.2.1.2.1.2
Parent bin: Protein homeostasis > ubiquitin-proteasome system > N-degron pathways > Arg/N-degron pathway > N-terminal modification

Genes assigned to this bin (2):
- CARHR085800
- CARHR207580
